Pentose phosphate pathway in Ferriphaselus amnicola OYT1

Genome GCF_000974685.2 (Betaproteobacteria); 7 of 8 orthologous groups present.

- Zwf, Glucose-6-phosphate dehydrogenase (COG0364; EC 1.1.1.49): OYT1_RS11765 (WP_062626641.1, 501 aa)
- Pgl, 6-phosphogluconolactonase (COG0363; EC 3.1.1.31): OYT1_RS11755 (WP_062626643.1, 230 aa)
- Gnd, 6-phosphogluconate dehydrogenase (COG0362; EC 1.1.1.44): OYT1_RS02625 (WP_062625470.1, 481 aa)
- Rpe, Ribulose-5-phosphate 3-epimerase (COG0036; EC 5.1.3.1): OYT1_RS11805 (WP_062626634.1, 228 aa)
- RpiA, Ribose 5-phosphate isomerase A (COG0120; EC 5.3.1.6): OYT1_RS12285 (WP_062626546.1, 219 aa)
- TktA, Transketolase (COG0021; EC 2.2.1.1): OYT1_RS12780 (WP_062626457.1, 671 aa)
- TalB, Transaldolase (COG0176; EC 2.2.1.2): OYT1_RS11775 (WP_062626639.1, 361 aa)
Not found in this genome: RpiB (COG0698)
